Organism: Kouleothrix aurantiaca. Proteins placed by automatic annotation (unreviewed entries).

Sub-pathway: S-adenosyl-L-methionine from L-methionine
Step 1 of 1: methionine adenosyltransferase (EC 2.5.1.6). Genes: metK (SE17_30795, A0A0P9DIR2)
  L-methionine + ATP + H2O = S-adenosyl-L-methionine + phosphate + diphosphate [RHEA:21080]

Pathway: S-adenosyl-L-methionine biosynthesis (amino-acid biosynthesis) in Kouleothrix aurantiaca.
